Gut microbiome atlas model msp_1814: Reactions with no subsystem (part 1 of 3)
Organism: unclassified Parabacteroides (metagenomic species pangenome msp_1814)
558 reactions.

1. Ferrocytochrome-c:hydrogen-peroxide oxidoreductase, EC 1.11.1.5
   H2O2 + 2 H+ + 2 Cytochrome c2+ -> 2 H2O + 2 Cytochrome c3+  (cytosol)

2. CoA:NAD+ oxidoreductase, EC 1.8.1.14
   NADH + H+ + CoA-disulfide -> NAD + 2 CoA  (cytosol)

3. Triphosphate phosphohydrolase, EC 3.6.1.25, 3.6.1.1
   Phosphate + PPi -> H2O + Triphosphate  (cytosol)

4. ATP:polyphosphate phosphotransferase, EC 2.7.4.1
   ADP + H+ + Triphosphate -> ATP + PPi  (cytosol)

5. adenylate kinase (Inorganic triphosphate), EC 2.7.4.3
   AMP + H+ + Triphosphate <-> ADP + PPi  (cytosol)

6. (S)-Lactate adenylohydrolase, EC 3.6.1.29
   H2O + P1,P2-Bis(5'-adenosyl) triphosphate <-> ADP + AMP  (cytosol)

7. Adenosine 3',5'-bisphosphate 3'(2')-phosphohydrolase, EC 3.1.3.7
   H2O + Adenosine 3-5-bisphosphate -> Phosphate + AMP + H+  (cytosol)

8. S-Adenosyl-L-homocysteine aminohydrolase, EC 3.5.4.28
   NH3 + S-Inosyl-L-homocysteine -> H2O + S-Adenosyl-homocysteine + H+  (cytosol)

9. S-adenosyl-L-methionine:arsenite As-methyltransferase, EC 2.1.1.137
   S-Adenosyl-L-methionine + Arsenite <-> S-Adenosyl-homocysteine + 2 H+ + Methylarsonate  (cytosol)

10. S-adenosyl-L-methionine:cobalt-factor-II C20-methyltransferase, EC 2.1.1.151
   S-Adenosyl-L-methionine + Cobalt-precorrin 2 <-> S-Adenosyl-homocysteine + H+ + Cobalt-precorrin 3  (cytosol)

11. uroporphyrinogen methyltransferase, EC 2.1.1.107
   2 S-Adenosyl-L-methionine + UroporphyrinogenIII <-> 2 S-Adenosyl-homocysteine + 4 H+ + Sirohydrochlorin  (cytosol)

12. sirohydrochlorin ferrochelatase
   Fe2+ + Sirohydrochlorin <-> 2 H+ + Siroheme  (cytosol)

13. Biomass_Bacteria
   54.613 H2O + 59.98 ATP + 0.001787 NAD + 4.5e-05 NADH + 0.000335 NADPH + 0.000112 NADP + 0.000168 CoA + 0.01128 NH3 + 0.000223 FAD + 0.000223 Pyridoxal phosphate + 0.000223 S-Adenosyl-L-methionine + 0.000279 Acetyl-CoA + 0.2557 L-Glutamate + 0.000223 Heme + 0.003008 Mn2+ + 0.5953 Glycine + 0.003008 Zn2+ + 0.4991 L-Alanine + 0.2091 GTP + 0.3334 L-Lysine + 0.2342 L-Aspartate + 0.000223 GSH + 0.00376 Sulfate + 0.2874 L-Arginine + 0.1298 CTP + 0.2557 L-Glutamine + 0.2097 L-Serine + 0.000223 TPP + 0.003008 Cu2+ + 0.1493 L-Methionine + 0.1401 UTP + 0.004512 Ca2+ + 0.05523 L-Tryptophan + 0.18 L-Phenylalanine + 0.134 L-Tyrosine + 3.1e-05 Malonyl-CoA + 9.8e-05 Succinyl-CoA + 0.08899 L-Cysteine + 0.000223 Tetrahydrofolate + 0.004512 Cl- + 0.4378 L-Leucine + 0.02481 dATP + 0.03327 Putrescine + 0.0921 L-Histidine + 0.000223 5-10-Methylenetetrahydrofolate + 0.2148 L-Proline + 0.2342 L-Asparagine + 0.003008 Co2+ + 0.4119 L-Valine + 0.2465 L-Threonine + 0.000223 10-Formyltetrahydrofolate + 0.000223 Chorismate + 0.000223 Riboflavin + 0.02561 dGTP + 0.007519 Mg + 0.006744 Spermidine + 0.2823 L-Isoleucine + 0.000223 5-Methyltetrahydrofolate + 0.02561 dCTP + 0.02481 TTP + 0.000223 Siroheme + 5.5e-05 Bactoprenyl diphosphate + 0.006767 Fe2+ + 0.006767 fe3 + 0.001345 two linked disacharide tripeptide murein units (uncrosslinked, middle of chain) + 0.000605 two disacharide linked murein units, tripeptide crosslinked tetrapeptide (A2pm->D-ala) (middle of chain) + 0.005381 two linked disacharide tetrapeptide murein units (uncrosslinked, middle of chain) + 0.005448 two disacharide linked murein units, tetrapeptide corsslinked tetrapeptide (A2pm->D-ala) (middle of chain) + 0.000673 three disacharide linked murein units (tetrapeptide crosslinked tetrapeptide (A2pm->D-ala) & tetrapeptide corsslinked tetrapeptide (A2pm->D-ala)) (middle of chain) -> 59.81 ADP + 58.8062 Phosphate + 0.7498 PPi + 59.81 H+ + Biomass  (cytosol)

14. Acetamide amidohydrolase, EC 3.5.1.4
   H2O + Acetamide -> NH3 + Acetate  (cytosol)

15. Acetyl-CoA:glycine C-acetyltransferase, EC 2.3.1.29
   CoA + 2-Amino-acetoacetate -> Acetyl-CoA + Glycine  (cytosol)

16. Acetyl-CoA:maltose O-acetyltransferase, EC 2.3.1.79
   Acetyl-CoA + Maltose -> CoA + Acetyl-maltose  (cytosol)

17. Acetyl-CoA:kanamycin-B N6'-acetyltransferase, EC 2.3.1.82
   Acetyl-CoA + Bekanamycin -> CoA + H+ + N6'-Acetylkanamycin-B  (cytosol)

18. dTDP-4-acetamido-4,6-dideoxy-D-glucose:2-oxoglutarate, EC 2.6.1.33
   CoA + 2-Oxoglutarate + H+ + dTDP-4-acetamido-4,6-dideoxy-D-glucose <-> Acetyl-CoA + L-Glutamate + dTDP-4-oxo-6-deoxy-D-glucose  (cytosol)

19. Acetyl-CoA:chloramphenicol O3-acetyltransferase, EC 2.3.1.28
   Acetyl-CoA + Chloramphenicol -> CoA + Chloramphenicol 3-acetate  (cytosol)

20. KAS8, EC 2.3.1.41
   14 NADPH + Acetyl-CoA + 20 H+ + 7 Malonyl-CoA -> 6 H2O + 14 NADP + 8 CoA + 7 CO2 + Palmitate  (cytosol)

21. b-ketoacyl synthetase (n-C14:0), EC 2.3.1.41
   12 NADPH + Acetyl-CoA + 17 H+ + 6 Malonyl-CoA -> 5 H2O + 12 NADP + 7 CoA + 6 CO2 + Myristic acid  (cytosol)

22. Acyl-CoA:beta-D-galactoside 6-acetyltransferase, EC 2.3.1.18
   Acetyl-CoA + beta-D-Galactoside -> CoA + 6-Acetyl-beta-D-galactoside  (cytosol)

23. Acetyl-CoA:heparan-alpha-D-glucosaminide N-acetyltransferase, EC 2.3.1.78
   Acetyl-CoA + Heparan sulfate alpha-D-glucosaminide <-> CoA + Heparan sulfate N-acetyl-alpha-D-glucosaminide  (cytosol)

24. D-glucose O-acetyltransferase, EC 2.3.1.79
   Acetyl-CoA + D-Glucose -> CoA + 6-Acetyl-D-glucose  (cytosol)

25. Spermidine acetyltransferase (N8), EC 2.3.1.57
   Acetyl-CoA + Spermidine -> CoA + H+ + N8-Acetylspermidine  (cytosol)

26. Spermidine acetyltransferase (spermine), EC 2.3.1.57
   2 Acetyl-CoA + Spermine -> 2 CoA + 2 H+ + N1,N12-Diacetylspermine  (cytosol)

27. b-ketoacyl synthetase (n-C18:0), EC 2.3.1.41
   16 NADPH + Acetyl-CoA + 23 H+ + 8 Malonyl-CoA -> 7 H2O + 16 NADP + 9 CoA + 8 CO2 + ocdca  (cytosol)

28. fatty-acid-CoA ligase (octadecanoate transport via vectoral Co-A coupling), EC 6.2.1.3
   ATP + CoA + H+ + ocdca -> PPi + AMP + strcoa  (cytosol)

29. stearoyl-1-acylglycerol-3-phosphate O-acyltransferase, EC 2.3.1.51
   strcoa + 1-octadecanoyl-sn-glycerol 3-phosphate -> CoA + 1,2-dioctadecanoyl-sn-glycerol 3-phosphate  (cytosol)

30. CDP-diacylglycerol synthetase (n-C18:0), EC 2.7.7.41
   CTP + 1,2-dioctadecanoyl-sn-glycerol 3-phosphate <-> PPi + CDP-1,2-dioctadecanoylglycerol  (cytosol)

31. Phosphatidylserine syntase (n-C18:0), EC 2.7.8.8
   L-Serine + CDP-1,2-dioctadecanoylglycerol -> CMP + H+ + phosphatidylserine dioctadecanoyl  (cytosol)

32. Phosphatidylserine decarboxylase (n-C18:0), EC 4.1.1.65
   2 H+ + phosphatidylserine dioctadecanoyl <-> CO2 + phosphatidylethanolamine dioctadecanoyl  (cytosol)

33. Phospholipase A1 (phosphatidylethanolamine, n-C18:0) (periplasm), EC 3.1.1.32
   H2O + phosphatidylethanolamine dioctadecanoyl -> H+ + ocdca + 2-Acyl-sn-glycero-3-phosphoethanolamine (n-C18:0)  (cytosol)

34. Phospholipase A2 (phosphatidylethanolamine, n-C18:0) (periplasm), EC 3.1.1.4
   H2O + phosphatidylethanolamine dioctadecanoyl <-> 3 H+ + ocdca + L-2-Lysophosphatidylethanolamine  (cytosol)

35. Lysophospholipase L1 (2-acylglycerophosphoethanolamine, n-C18:0) (periplasm), EC 3.1.1.5
   H2O + H+ + L-2-Lysophosphatidylethanolamine -> Glycerophosphoethanolamine + ocdca  (cytosol)

36. Lysophospholipase L1 (2-acylglycerophosphoethanolamine, n-C18:1) (periplasm), EC 3.1.1.5
   H2O + L-2-Lysophosphatidylethanolamine -> H+ + Glycerophosphoethanolamine + octadecenoate  (cytosol)

37. fatty-acid-CoA ligase (octadecenoate transport via vectoral Co-A coupling), EC 6.2.1.3
   ATP + CoA + H+ + octadecenoate -> PPi + AMP + Octadecenoyl-CoA  (cytosol)

38. Lysophospholipase L2 (2-acylglycerophosphoethanolamine, n-C18:0), EC 3.1.1.5
   H2O + 2-Acyl-sn-glycero-3-phosphoethanolamine (n-C18:0) -> H+ + Glycerophosphoethanolamine + ocdca  (cytosol)

39. Phospholipase A1 (phosphatidate, n-C18:0) (periplasm), EC 3.1.1.32
   H2O + 1,2-dioctadecanoyl-sn-glycerol 3-phosphate -> H+ + ocdca + 2-octadecanoyl-sn-glycerol 3-phosphate  (cytosol)

40. Lysophospholipase L2 (2-acylglycerophosphotidate, n-C18:0), EC 3.1.1.5
   H2O + 2-octadecanoyl-sn-glycerol 3-phosphate -> H+ + Glycerol-3-phosphate + ocdca  (cytosol)

41. Phospholipase A2 (phosphatidate, n-C18:0) (periplasm), EC 3.1.1.4
   H2O + 1,2-dioctadecanoyl-sn-glycerol 3-phosphate -> H+ + ocdca + 1-octadecanoyl-sn-glycerol 3-phosphate  (cytosol)

42. 1-octadecanoyl-sn-glycerol 3-phosphate O-acyltransferase (n-C18:0), EC 2.3.1.51
   Octadecanoyl-ACP + 1-octadecanoyl-sn-glycerol 3-phosphate -> ACP + 1,2-dioctadecanoyl-sn-glycerol 3-phosphate  (cytosol)

43. 1-tetradec-7-enoyl-sn-glycerol 3-phosphate O-acyltransferase (n-C14:1), EC 2.3.1.51
   Tetradecenoyl-ACP + 1-tetradec-7-enoyl-sn-glycerol 3-phosphate <-> ACP + 1,2-ditetradec-7-enoyl-sn-glycerol 3-phosphate  (cytosol)

44. 1-octadec-7-enoyl-sn-glycerol 3-phosphate O-acyltransferase (n-C18:1), EC 2.3.1.51
   Octadecenoyl-ACP + 1-octadec-11-enoyl-sn-glycerol 3-phosphate <-> ACP + 1,2-dioctadec-11-enoyl-sn-glycerol 3-phosphate  (cytosol)

45. b-ketoacyl synthetase (Iso-C13:0), EC 2.3.1.41
   6 NADPH + 9 H+ + 3 Malonyl-acyl-carrierprotein- + Iso-C7:0 ACP <-> 3 H2O + 6 NADP + 3 CO2 + 3 ACP + Iso-C13:0 ACP  (cytosol)

46. b-ketoacyl synthetase (Iso-C14:0), EC 2.3.1.41
   8 NADPH + 12 H+ + 4 Malonyl-acyl-carrierprotein- + Iso-C6:0 ACP <-> 4 H2O + 8 NADP + 4 CO2 + 4 ACP + Iso-C14:0 ACP  (cytosol)

47. b-ketoacyl synthetase (Iso-C15:0), EC 2.3.1.41
   8 NADPH + 12 H+ + 4 Malonyl-acyl-carrierprotein- + Iso-C7:0 ACP <-> 4 H2O + 8 NADP + 4 CO2 + 4 ACP + iso-C15:0 ACP  (cytosol)

48. b-ketoacyl synthetase (C15:0), EC 2.3.1.41
   10 NADPH + 15 H+ + 5 Malonyl-acyl-carrierprotein- + Fatty Acid (n-C5:0 ACP) <-> 5 H2O + 10 NADP + 5 CO2 + 5 ACP + pentadecanoyl-ACP (n-C15:0ACP)  (cytosol)

49. b-ketoacyl synthetase (Iso-C16:0), EC 2.3.1.41
   10 NADPH + 15 H+ + 5 Malonyl-acyl-carrierprotein- + Iso-C6:0 ACP <-> 5 H2O + 10 NADP + 5 CO2 + 5 ACP + Iso-C16:0 ACP  (cytosol)

50. b-ketoacyl synthetase (Iso-C17:0), EC 2.3.1.41
   10 NADPH + 15 H+ + 5 Malonyl-acyl-carrierprotein- + Iso-C7:0 ACP <-> 5 H2O + 10 NADP + 5 CO2 + 5 ACP + Iso-C17:0 ACP  (cytosol)

51. b-ketoacyl synthetase (C17:0), EC 2.3.1.41
   12 NADPH + 18 H+ + 6 Malonyl-acyl-carrierprotein- + Fatty Acid (n-C5:0 ACP) <-> 6 H2O + 12 NADP + 6 CO2 + 6 ACP + heptadecanoyl-ACP (n-C17:0ACP)  (cytosol)

52. CDP-diacylglycerol synthetase (n-C18:1), EC 2.7.7.41
   CTP + 1,2-dioctadec-11-enoyl-sn-glycerol 3-phosphate <-> PPi + CDP-1,2-dioctadec-11-enoylglycerol  (cytosol)

53. Phosphatidylserine syntase (n-C18:1), EC 2.7.8.8
   L-Serine + CDP-1,2-dioctadec-11-enoylglycerol -> CMP + H+ + phosphatidylserine dioctadec-11-enoyl  (cytosol)

54. Phosphatidylserine decarboxylase (n-C18:1), EC 4.1.1.65
   2 H+ + phosphatidylserine dioctadec-11-enoyl <-> CO2 + phosphatidylethanolamine dioctadec-11-enoyl  (cytosol)

55. cyclopropane fatty acid synthase (Phosphatidylethanolamine, n-C18:0), EC 2.1.1.79
   2 S-Adenosyl-L-methionine + phosphatidylethanolamine dioctadec-11-enoyl -> 2 S-Adenosyl-homocysteine + 3 H+ + cyclopropane phosphatidylethanolamine dioctadec-11,12-cyclo-anoyl  (cytosol)

56. Phospholipase A1 (phosphatidylethanolamine, n-C18:1) (periplasm), EC 3.1.1.32
   H2O + phosphatidylethanolamine dioctadec-11-enoyl -> H+ + octadecenoate + 2-Acyl-sn-glycero-3-phosphoethanolamine octadec-11-enoyl  (cytosol)

57. Lysophospholipase L2 (2-acylglycerophosphoethanolamine, n-C18:1), EC 3.1.1.5
   H2O + 2-Acyl-sn-glycero-3-phosphoethanolamine octadec-11-enoyl -> H+ + Glycerophosphoethanolamine + octadecenoate  (cytosol)

58. Phospholipase A2 (phosphatidylethanolamine, n-C18:1) (periplasm), EC 3.1.1.4
   H2O + phosphatidylethanolamine dioctadec-11-enoyl -> H+ + L-2-Lysophosphatidylethanolamine + octadecenoate  (cytosol)

59. Phospholipase A1 (phosphatidate, n-C18:1) (periplasm), EC 3.1.1.32
   H2O + 1,2-dioctadec-11-enoyl-sn-glycerol 3-phosphate -> H+ + octadecenoate + 2-octadec-11-enoyl-sn-glycerol 3-phosphate  (cytosol)

60. Lysophospholipase L2 (2-acylglycerophosphotidate, n-C18:1), EC 3.1.1.5
   H2O + 2-octadec-11-enoyl-sn-glycerol 3-phosphate -> H+ + Glycerol-3-phosphate + octadecenoate  (cytosol)

61. Phospholipase A2 (phosphatidate, n-C18:1) (periplasm), EC 3.1.1.4
   H2O + 1,2-dioctadec-11-enoyl-sn-glycerol 3-phosphate -> H+ + octadecenoate + 1-octadec-11-enoyl-sn-glycerol 3-phosphate  (cytosol)

62. Lysophospholipase L1 (2-acylglycerophosphotidate, n-C18:1) (periplasm), EC 3.1.1.5
   H2O + 1-octadec-11-enoyl-sn-glycerol 3-phosphate -> H+ + Glycerol-3-phosphate + octadecenoate  (cytosol)

63. CDP-diacylglycerol synthetase (n-C14:1), EC 2.7.7.41
   CTP + 1,2-ditetradec-7-enoyl-sn-glycerol 3-phosphate <-> PPi + CDP-1,2-ditetradec-7-enoylglycerol  (cytosol)

64. Phosphatidylserine syntase (n-C14:1), EC 2.7.8.8
   L-Serine + CDP-1,2-ditetradec-7-enoylglycerol -> CMP + H+ + phosphatidylserine ditetradec-7-enoyl  (cytosol)

65. Phosphatidylserine decarboxylase (n-C14:1), EC 4.1.1.65
   2 H+ + phosphatidylserine ditetradec-7-enoyl <-> CO2 + phosphatidylethanolamine ditetradec-7-enoyl  (cytosol)

66. Phospholipase A1 (phosphatidylethanolamine, n-C14:1) (periplasm), EC 3.1.1.32
   H2O + phosphatidylethanolamine ditetradec-7-enoyl -> H+ + tetradecenoate + 2-Acyl-sn-glycero-3-phosphoethanolamine tetradec-7-enoyl  (cytosol)

67. fatty-acid-CoA ligase (tetradecenoate transport via vectoral Co-A coupling), EC 6.2.1.3
   ATP + CoA + H+ + tetradecenoate -> PPi + AMP + Tetradecenoyl-CoA  (cytosol)

68. Lysophospholipase L2 (2-acylglycerophosphoethanolamine, n-C14:1), EC 3.1.1.5
   H2O + 2-Acyl-sn-glycero-3-phosphoethanolamine tetradec-7-enoyl -> H+ + Glycerophosphoethanolamine + tetradecenoate  (cytosol)

69. Phospholipase A2 (phosphatidylethanolamine, n-C14:1) (periplasm), EC 3.1.1.4
   H2O + phosphatidylethanolamine ditetradec-7-enoyl -> H+ + tetradecenoate + 1-Acyl-sn-glycero-3-phosphoethanolamine tetradec-7-enoyl  (cytosol)

70. Lysophospholipase L1 (2-acylglycerophosphoethanolamine, n-C14:1) (periplasm), EC 3.1.1.5
   H2O + 1-Acyl-sn-glycero-3-phosphoethanolamine tetradec-7-enoyl -> H+ + Glycerophosphoethanolamine + tetradecenoate  (cytosol)

71. Phospholipase A1 (phosphatidate, n-C14:1) (periplasm), EC 3.1.1.32
   H2O + 1,2-ditetradec-7-enoyl-sn-glycerol 3-phosphate -> H+ + tetradecenoate + 2-tetradec-7-enoyl-sn-glycerol 3-phosphate  (cytosol)

72. Lysophospholipase L2 (2-acylglycerophosphotidate, n-C14:1), EC 3.1.1.5
   H2O + 2-tetradec-7-enoyl-sn-glycerol 3-phosphate -> H+ + Glycerol-3-phosphate + tetradecenoate  (cytosol)

73. Phospholipase A2 (phosphatidate, n-C14:1) (periplasm), EC 3.1.1.4
   H2O + 1,2-ditetradec-7-enoyl-sn-glycerol 3-phosphate -> H+ + tetradecenoate + 1-tetradec-7-enoyl-sn-glycerol 3-phosphate  (cytosol)

74. Lysophospholipase L1 (2-acylglycerophosphotidate, n-C14:1) (periplasm), EC 3.1.1.5
   H2O + 1-tetradec-7-enoyl-sn-glycerol 3-phosphate -> H+ + Glycerol-3-phosphate + tetradecenoate  (cytosol)

75. Lysophospholipase L1 (2-acylglycerophosphotidate, n-C18:0) (periplasm), EC 3.1.1.5
   H2O + 1-octadecanoyl-sn-glycerol 3-phosphate -> H+ + Glycerol-3-phosphate + ocdca  (cytosol)

76. b-ketoacyl synthetase (n-C18:1), EC 2.3.1.41
   15 NADPH + Acetyl-CoA + 22 H+ + 8 Malonyl-CoA -> 7 H2O + 15 NADP + 9 CoA + 8 CO2 + octadecenoate  (cytosol)

77. b-ketoacyl synthetase (n-C16:1), EC 2.3.1.41
   13 NADPH + Acetyl-CoA + 19 H+ + 7 Malonyl-CoA -> 6 H2O + 13 NADP + 8 CoA + 7 CO2 + hexadecenoate  (cytosol)

78. fatty-acid-CoA ligase (hexadecenoate transport via vectoral Co-A coupling), EC 6.2.1.3
   ATP + CoA + H+ + hexadecenoate -> PPi + AMP + Hexadecenoyl-CoA  (cytosol)

79. acetyl-CoA:phosphinothricin N-acetyltransferase, EC 2.3.1.183
   Acetyl-CoA + Phosphinothricin <-> CoA + N-Acetylphinothricin  (cytosol)

80. 10-Formyltetrahydrofolate:L-glutamate ligase (ADP-forming), EC 6.3.2.12, 6.3.2.17
   ATP + L-Glutamate + 10-Formyltetrahydrofolate -> ADP + Phosphate + H+ + 10-Formyl-THF-L-glutamate  (cytosol)

81. 10-Formyltetrahydrofolyl L-glutamate:L-glutamate gamma-ligase, EC 6.3.2.17
   ATP + L-Glutamate + 10-Formyl-THF-L-glutamate -> ADP + Phosphate + H+ + 10-Formyl-THF-polyglutamate  (cytosol)

82. 4-Hydroxy-L-glutamate:2-oxoglutarate aminotransferase, EC 2.6.1.23, 2.6.1.1
   2-Oxoglutarate + 4-Hydroxy-L-glutamate <-> L-Glutamate + 4-Hydroxy-2-oxoglutarate  (cytosol)

83. L-Glutamate:ferredoxin oxidoreductase (transaminating), EC 1.4.7.1
   2 L-Glutamate + Oxidizedferredoxin <-> 2-Oxoglutarate + L-Glutamine + 2 H+ + Reducedferredoxin  (cytosol)

84. Oxalosuccinate:NADP+ oxidoreductase (decarboxylating), EC 1.1.1.42
   NADPH + CO2 + 2-Oxoglutarate -> NADP + 2 H+ + Oxalosuccinate  (cytosol)

85. 2-oxoglutarate synthase (rev), EC 1.2.7.3
   CO2 + H+ + Succinyl-CoA + Reducedferredoxin <-> CoA + 2-Oxoglutarate + Oxidizedferredoxin  (cytosol)

86. rxn11732, EC 1.1.1.95
   NADH + 2-Oxoglutarate + H+ -> NAD + 2-Hydroxyglutarate  (cytosol)

87. rxn11735, EC 6.4.1.7
   ATP + 2-Oxoglutarate + H2CO3 -> ADP + Phosphate + H+ + Oxalosuccinate  (cytosol)

88. Reduced ferredoxin:H+ oxidoreductase, EC 1.12.7.2
   2 Oxidizedferredoxin + H2 -> 2 H+ + 2 Reducedferredoxin  (cytosol)

89. Ferredoxin:NADP+ oxidoreductase, EC 1.18.1.2
   NADP + H+ + Reducedferredoxin <-> NADPH + Oxidizedferredoxin  (cytosol)

90. rxn05938, EC 1.2.7.1
   CoA + Pyruvate + Oxidizedferredoxin -> CO2 + Acetyl-CoA + H+ + Reducedferredoxin  (cytosol)

91. 2-oxobutanoate:ferredoxin 2-oxidoreductase (CoA-propionylating), EC 1.2.7.1, 1.2.7.2
   CoA + 2-Oxobutyrate + Oxidizedferredoxin <-> CO2 + H+ + Propionyl-CoA + Reducedferredoxin  (cytosol)

92. 3-(indol-3-yl)pyruvate:ferredoxin oxidoreductase, EC 1.2.7.8
   CO2 + H+ + S-2-(Indol-3-yl)acetyl-CoA + Reducedferredoxin -> CoA + Indolepyruvate + Oxidizedferredoxin  (cytosol)

93. Glycodeoxycholate amidohydrolase, EC 3.5.1.24
   H2O + Glycodeoxycholate <-> Glycine + Deoxycholate  (cytosol)

94. aminopeptidase (pro-gly), EC 3.4.11.2
   H2O + L-Prolinylglycine <-> Glycine + L-Proline  (cytosol)

95. glycine-cleavage complex (lipoamide), mitochondrial, EC 1.4.4.2
   Glycine + H+ + Lipoamide <-> CO2 + S-aminomethyldihydrolipoamide  (cytosol)

96. glycine-cleavage system (lipoamide) irreversible, mitochondrial, EC 2.1.2.10
   Tetrahydrofolate + S-aminomethyldihydrolipoamide <-> NH3 + 5-10-Methylenetetrahydrofolate + Dihydrolipoamide  (cytosol)

97. 5-Methyltetrahyfrofolate:(acceptor) oxidoreductase, EC 1.5.1.20, 1.7.99.5
   5-10-Methylenetetrahydrofolate + FADH2 <-> FAD + 5-Methyltetrahydrofolate  (cytosol)

98. TMDSf, EC 2.1.1.45
   5-10-Methylenetetrahydrofolate + dUMP + FMNH2 <-> FMN + Tetrahydrofolate + dTMP  (cytosol)

99. PDH2, EC 1.2.7.1
   CoA + Pyruvate + FMN + H+ -> CO2 + Acetyl-CoA + FMNH2  (cytosol)

100. 5,6,7,8-Tetrahydrofolate:NAD+ oxidoreductase, EC 1.5.1.3
   NAD + Tetrahydrofolate -> NADH + 3 H+ + Folate  (cytosol)

101. 5,6,7,8-Tetrahydrofolate:NADP+ oxidoreductase, EC 1.5.1.3
   NADP + Tetrahydrofolate -> NADPH + 3 H+ + Folate  (cytosol)

102. Dihydrolipoamide:NAD+ oxidoreductase, EC 1.8.1.4
   NAD + Dihydrolipoamide <-> NADH + H+ + Lipoamide  (cytosol)

103. 3-methyl-2-oxobutanoate:[dihydrolipoyllysine-residue, EC 1.2.4.4
   H+ + 3-Methyl-2-oxobutanoate + Lipoamide -> CO2 + S-(2-Methylpropionyl)-dihydrolipoamide  (cytosol)

104. 4-methyl-2-oxopentanoate:[dihydrolipoyllysine-residue, EC 1.2.4.4
   H+ + 4MOP + Lipoamide -> CO2 + S-(3-Methylbutanoyl)-dihydrolipoamide  (cytosol)

105. (S)-3-Methyl-2-oxopentanoate:[dihydrolipoyllysine-residue, EC 1.2.4.4
   H+ + Lipoamide + 3MOP -> CO2 + S-(2-Methylbutanoyl)-dihydrolipoamide  (cytosol)

106. 4-methyl-2-oxopentanoate:[dihydrolipoyllysine-residue, EC 1.2.4.4
   H+ + 4MOP + Lipoamide -> CO2 + S-(3-Methylbutanoyl)-dihydrolipoamide-E  (cytosol)

107. (S)-3-Methyl-2-oxopentanoate:[dihydrolipoyllysine-residue, EC 1.2.4.4
   H+ + Lipoamide + 3MOP -> CO2 + S-(2-Methylbutanoyl)-dihydrolipoamide-E  (cytosol)

108. Glutaryl-CoA:dihydrolipoamide S-succinyltransferase, EC 2.3.1.61
   Glutaryl-CoA + Dihydrolipoamide <-> CoA + S-Glutaryldihydrolipoamide  (cytosol)

109. thiazole phosphate synthesis (xylulose 5-phosphate), yeast-specific
   Glycine + H+ + L-Cysteine + D-Xylulose5-phosphate + O-Acetyl-L-homoserine -> 3 H2O + CO2 + NH3 + Pyruvate + Acetate + GABA + 4-Methyl-5--2-phosphoethyl-thiazole  (cytosol)

110. Cystathionine L-homocysteine-lyase (deaminating), EC 4.4.1.8
   H2O + Cystathionine <-> NH3 + Pyruvate + Homocysteine  (cytosol)

111. 2-Acetolactate pyruvate-lyase (carboxylating), EC 2.2.1.6
   TPP + ALCTT <-> Pyruvate + 2-Hydroxyethyl-ThPP  (cytosol)

112. 4-oxalcitromalate aldolase, EC 4.1.3.17
   4-oxalcitromalate <-> Pyruvate + Oxaloacetate  (cytosol)

113. rxn90004, EC 2.7.1.40
   Pyruvate + dCTP <-> Phosphoenolpyruvate + dCDP  (cytosol)

114. CTP:pyruvate O2-phosphotransferase, EC 2.7.1.40
   Phosphoenolpyruvate + CDP -> Pyruvate + CTP  (cytosol)

115. rxn90005, EC 2.7.1.40
   Pyruvate + TTP <-> Phosphoenolpyruvate + dTDP  (cytosol)

116. UTP:pyruvate O2-phosphotransferase, EC 2.7.1.40
   UDP + Phosphoenolpyruvate -> Pyruvate + UTP  (cytosol)

117. UTP:D-fructose-6-phosphate 1-phosphotransferase, EC 2.7.1.11
   UTP + D-fructose-6-phosphate -> UDP + D-fructose-1,6-bisphosphate  (cytosol)

118. UTP:Sedoheptulose 7-phosphate 1-phosphotransferase, EC 2.7.1.11
   UTP + Sedoheptulose7-phosphate -> UDP + Sedoheptulose 1,7-bisphosphate  (cytosol)

119. UDP-N-acetylglucosamine diphosphorylase, EC 2.7.7.23
   UTP + N-Acetyl-D-glucosamine1-phosphate <-> PPi + UDP-N-acetyl-D-galactosamine  (cytosol)

120. ITP:pyruvate O2-phosphotransferase, EC 2.7.1.40
   Phosphoenolpyruvate + IDP -> Pyruvate + ITP  (cytosol)

121. ITP:D-hexose 6-phosphotransferase, EC 2.7.1.1
   D-Glucose + ITP -> D-glucose-6-phosphate + IDP  (cytosol)

122. D-Glucose-6-phosphate ketol-isomerase, EC 5.3.1.9
   D-glucose-6-phosphate <-> D-fructose-6-phosphate  (cytosol)

123. Pyrophosphate:D-fructose-6-phosphate 1-phosphotransferase, EC 2.7.1.90
   PPi + D-fructose-6-phosphate -> Phosphate + H+ + D-fructose-1,6-bisphosphate  (cytosol)

124. CTP:D-fructose-6-phosphate 1-phosphotransferase, EC 2.7.1.11
   CTP + D-fructose-6-phosphate -> CDP + D-fructose-1,6-bisphosphate  (cytosol)

125. ITP:D-fructose-6-phosphate 1-phosphotransferase, EC 2.7.1.11
   ITP + D-fructose-6-phosphate -> IDP + D-fructose-1,6-bisphosphate  (cytosol)

126. ITP:D-hexose 6-phosphotransferase, EC 2.7.1.1
   ITP + D-Hexose <-> IDP + D-Hexose 6-phosphate  (cytosol)

127. adentylate kinase (ITP), EC 2.7.4.3
   AMP + ITP <-> ADP + IDP  (cytosol)

128. D-Mannose-6-phosphate ketol-isomerase, EC 5.3.1.8
   D-mannose-6-phosphate <-> D-fructose-6-phosphate  (cytosol)

129. 1L-myo-Inositol-1-phosphate lyase (isomerizing), EC 5.5.1.4
   Inositol 1-phosphate <-> D-glucose-6-phosphate  (cytosol)

130. ITP:D-hexose 6-phosphotransferase, EC 2.7.1.1
   ITP + D-Fructose -> D-fructose-6-phosphate + IDP  (cytosol)

131. ITP:D-hexose 6-phosphotransferase, EC 2.7.1.1
   ITP + D-Mannose -> IDP + D-mannose-6-phosphate  (cytosol)

132. ITP:Sedoheptulose 7-phosphate 1-phosphotransferase, EC 2.7.1.11
   ITP + Sedoheptulose7-phosphate -> IDP + Sedoheptulose 1,7-bisphosphate  (cytosol)

133. ITP:D-hexose 6-phosphotransferase, EC 2.7.1.1
   ITP + GLUM -> IDP + D-Glucosamine phosphate  (cytosol)

134. ITP:D-hexose 6-phosphotransferase, EC 2.7.1.1
   ITP + Sorbitol -> IDP + Sorbitol 6-phosphate  (cytosol)

135. CTP:Sedoheptulose 7-phosphate 1-phosphotransferase, EC 2.7.1.11
   CTP + Sedoheptulose7-phosphate -> CDP + Sedoheptulose 1,7-bisphosphate  (cytosol)

136. CDP-diacylglycerol synthetase (n-C12:0), EC 2.7.7.41
   CTP + 1,2-didodecanoyl-sn-glycerol 3-phosphate <-> PPi + CDP-1,2-didodecanoylglycerol  (cytosol)

137. Phosphatidylserine syntase (n-C12:0), EC 2.7.8.8
   L-Serine + CDP-1,2-didodecanoylglycerol -> CMP + H+ + phosphatidylserine didodecanoyl  (cytosol)

138. Phosphatidylserine decarboxylase (n-C12:0), EC 4.1.1.65
   2 H+ + phosphatidylserine didodecanoyl <-> CO2 + phosphatidylethanolamine didodecanoyl  (cytosol)

139. Phospholipase A1 (phosphatidylethanolamine, n-C12:0) (periplasm), EC 3.1.1.32
   H2O + phosphatidylethanolamine didodecanoyl -> H+ + ddca + 2-Acyl-sn-glycero-3-phosphoethanolamine dodecanoyl  (cytosol)

140. fatty-acid-CoA ligase (dodecanoate transport via vectoral Co-A coupling), EC 6.2.1.3
   ATP + CoA + H+ + ddca -> PPi + AMP + Lauroyl-CoA  (cytosol)

141. Lysophospholipase L2 (2-acylglycerophosphoethanolamine, n-C12:0), EC 3.1.1.5
   H2O + 2-Acyl-sn-glycero-3-phosphoethanolamine dodecanoyl -> H+ + Glycerophosphoethanolamine + ddca  (cytosol)

142. Phospholipase A2 (phosphatidylethanolamine, n-C12:0) (periplasm), EC 3.1.1.4
   H2O + phosphatidylethanolamine didodecanoyl -> H+ + ddca + 1-Acyl-sn-glycero-3-phosphoethanolamine dodecanoyl  (cytosol)

143. Lysophospholipase L1 (2-acylglycerophosphoethanolamine, n-C12:0) (periplasm), EC 3.1.1.5
   H2O + 1-Acyl-sn-glycero-3-phosphoethanolamine dodecanoyl -> H+ + Glycerophosphoethanolamine + ddca  (cytosol)

144. CDP-diacylglycerol synthetase (n-C14:0), EC 2.7.7.41
   CTP + 1,2-ditetradecanoyl-sn-glycerol 3-phosphate <-> PPi + CDP-1,2-ditetradecanoylglycerol  (cytosol)

145. Phosphatidylserine syntase (n-C14:0), EC 2.7.8.8
   L-Serine + CDP-1,2-ditetradecanoylglycerol -> CMP + H+ + phosphatidylserine ditetradecanoyl  (cytosol)

146. Phosphatidylserine decarboxylase (n-C14:0), EC 4.1.1.65
   2 H+ + phosphatidylserine ditetradecanoyl <-> CO2 + phosphatidylethanolamine ditetradecanoyl  (cytosol)

147. Phospholipase A1 (phosphatidylethanolamine, n-C14:0) (periplasm), EC 3.1.1.32
   H2O + phosphatidylethanolamine ditetradecanoyl -> H+ + Myristic acid + 2-Acyl-sn-glycero-3-phosphoethanolamine tetradecanoyl  (cytosol)

148. Lysophospholipase L2 (2-acylglycerophosphoethanolamine, n-C14:0), EC 3.1.1.5
   H2O + 2-Acyl-sn-glycero-3-phosphoethanolamine tetradecanoyl -> H+ + Glycerophosphoethanolamine + Myristic acid  (cytosol)

149. Phospholipase A2 (phosphatidylethanolamine, n-C14:0) (periplasm), EC 3.1.1.4
   H2O + phosphatidylethanolamine ditetradecanoyl -> H+ + Myristic acid + 1-Acyl-sn-glycero-3-phosphoethanolamine tetradecanoyl  (cytosol)

150. Lysophospholipase L1 (2-acylglycerophosphoethanolamine, n-C14:0) (periplasm), EC 3.1.1.5
   H2O + 1-Acyl-sn-glycero-3-phosphoethanolamine tetradecanoyl -> H+ + Glycerophosphoethanolamine + Myristic acid  (cytosol)

151. CDP-diacylglycerol synthetase (n-C16:0), EC 2.7.7.41
   CTP + 1,2-dihexadecanoyl-sn-glycerol 3-phosphate <-> PPi + CDP-1,2-dihexadecanoylglycerol  (cytosol)

152. Phosphatidylserine syntase (n-C16:0), EC 2.7.8.8
   L-Serine + CDP-1,2-dihexadecanoylglycerol -> CMP + H+ + phosphatidylserine dihexadecanoyl  (cytosol)

153. Phosphatidylserine decarboxylase (n-C16:0), EC 4.1.1.65
   2 H+ + phosphatidylserine dihexadecanoyl <-> CO2 + phosphatidylethanolamine dihexadecanoyl  (cytosol)

154. Phospholipase A1 (phosphatidylethanolamine, n-C16:0) (periplasm), EC 3.1.1.32
   H2O + phosphatidylethanolamine dihexadecanoyl -> H+ + Palmitate + 2-Acyl-sn-glycero-3-phosphoethanolamine (n-C16:0)  (cytosol)

155. Lysophospholipase L2 (2-acylglycerophosphoethanolamine, n-C16:0), EC 3.1.1.5
   H2O + 2-Acyl-sn-glycero-3-phosphoethanolamine (n-C16:0) -> H+ + Palmitate + Glycerophosphoethanolamine  (cytosol)

156. Phospholipase A2 (phosphatidylethanolamine, n-C16:0) (periplasm), EC 3.1.1.4
   H2O + phosphatidylethanolamine dihexadecanoyl -> H+ + Palmitate + 1-Acyl-sn-glycero-3-phosphoethanolamine hexadecanoyl  (cytosol)

157. Lysophospholipase L1 (2-acylglycerophosphoethanolamine, n-C16:0) (periplasm), EC 3.1.1.5
   H2O + 1-Acyl-sn-glycero-3-phosphoethanolamine hexadecanoyl -> H+ + Palmitate + Glycerophosphoethanolamine  (cytosol)

158. CDP-diacylglycerol synthetase (n-C16:1), EC 2.7.7.41
   CTP + 1,2-dihexadec-9-enoyl-sn-glycerol 3-phosphate <-> PPi + CDP-1,2-dihexadec-9-enoylglycerol  (cytosol)

159. Phosphatidylserine syntase (n-C16:1), EC 2.7.8.8
   L-Serine + CDP-1,2-dihexadec-9-enoylglycerol -> CMP + H+ + phosphatidylserine dihexadec-9-enoyl  (cytosol)

160. Phosphatidylserine decarboxylase (n-C16:1), EC 4.1.1.65
   2 H+ + phosphatidylserine dihexadec-9-enoyl <-> CO2 + phosphatidylethanolamine dihexadec-9enoyl  (cytosol)

161. cyclopropane fatty acid synthase (Phosphatidylethanolamine, n-C16:0), EC 2.1.1.79
   2 S-Adenosyl-L-methionine + phosphatidylethanolamine dihexadec-9enoyl -> 2 S-Adenosyl-homocysteine + 3 H+ + cyclopropane phosphatidylethanolamine dihexadec-9,10-cyclo-anoyl  (cytosol)

162. Phospholipase A1 (phosphatidylethanolamine, n-C16:1) (periplasm), EC 3.1.1.32
   H2O + phosphatidylethanolamine dihexadec-9enoyl -> H+ + hexadecenoate + 2-Acyl-sn-glycero-3-phosphoethanolamine hexadec-9-enoyl  (cytosol)

163. Lysophospholipase L2 (2-acylglycerophosphoethanolamine, n-C16:1), EC 3.1.1.5
   H2O + 2-Acyl-sn-glycero-3-phosphoethanolamine hexadec-9-enoyl -> H+ + Glycerophosphoethanolamine + hexadecenoate  (cytosol)

164. Phospholipase A2 (phosphatidylethanolamine, n-C16:1) (periplasm), EC 3.1.1.4
   H2O + phosphatidylethanolamine dihexadec-9enoyl -> H+ + hexadecenoate + 1-Acyl-sn-glycero-3-phosphoethanolamine hexadec-9-enoyl  (cytosol)

165. Lysophospholipase L1 (2-acylglycerophosphoethanolamine, n-C16:1) (periplasm), EC 3.1.1.5
   H2O + 1-Acyl-sn-glycero-3-phosphoethanolamine hexadec-9-enoyl -> H+ + Glycerophosphoethanolamine + hexadecenoate  (cytosol)

166. ribonucleoside-triphosphate reductase (CTP) (flavodoxin)
   CTP + flavodoxin (reduced) <-> H2O + dCTP + flavodoxin (oxidized)  (cytosol)

167. flavodoxin reductase (NADPH), EC 1.18.1.2
   NADPH + H+ + flavodoxin (oxidized) <-> NADP + flavodoxin (reduced)  (cytosol)

168. ribonucleoside-triphosphate reductase (ATP) (flavodoxin)
   ATP + flavodoxin (reduced) <-> H2O + dATP + flavodoxin (oxidized)  (cytosol)

169. rxn90003, EC 2.7.2.3
   H+ + dATP + 3-Phosphoglycerate <-> dADP + 1,3-Bisphospho-D-glycerate  (cytosol)

170. rxn90002, EC 2.7.2.3
   H+ + 3-Phosphoglycerate + dGTP <-> 1,3-Bisphospho-D-glycerate + dGDP  (cytosol)

171. mevalonate kinase (ctp), EC 2.7.1.36
   CTP + Mevalonic acid -> CDP + 5-phosphomevalonate  (cytosol)

172. phosphopantothenate-cysteine ligase, EC 6.3.2.5
   CTP + L-Cysteine + 4-phosphopantothenate -> Phosphate + H+ + CDP + (R)-4'-Phosphopantothenoyl-L-cysteine  (cytosol)

173. isoheptadecanoyl-phosphatidate cytidylyltransferase, EC 2.7.7.41
   CTP + 1,2-diisoheptadecanoyl-sn-glycerol 3-phosphate <-> PPi + CDP-1,2-diisoheptadecanoylglycerol  (cytosol)

174. isoheptadecanoyl-CDPdiacylglycerol-serine O-phosphatidyltransferase, EC 2.7.8.8
   L-Serine + CDP-1,2-diisoheptadecanoylglycerol -> CMP + H+ + Diisoheptadecanoylphosphatidylserine  (cytosol)

175. anteisoheptadecanoyl-phosphatidate cytidylyltransferase, EC 2.7.7.41
   CTP + 1,2-dianteisoheptadecanoyl-sn-glycerol 3-phosphate <-> PPi + CDP-1,2-dianteisoheptadecanoylglycerol  (cytosol)

176. anteisoheptadecanoyl-CDPdiacylglycerol-serine O-phosphatidyltransferase, EC 2.7.8.8
   L-Serine + CDP-1,2-dianteisoheptadecanoylglycerol -> CMP + H+ + Dianteisoheptadecanoylphosphatidylserine  (cytosol)

177. isotetradecanoyl-phosphatidate cytidylyltransferase, EC 2.7.7.41
   CTP + 1,2-diisotetradecanoyl-sn-glycerol 3-phosphate <-> PPi + CDP-1,2-diisotetradecanoylglycerol  (cytosol)

178. isotetradecanoyl-CDPdiacylglycerol-serine O-phosphatidyltransferase, EC 2.7.8.8
   L-Serine + CDP-1,2-diisotetradecanoylglycerol -> CMP + H+ + Diisotetradecanoylphosphatidylserine  (cytosol)

179. isopentadecanoyl-phosphatidate cytidylyltransferase, EC 2.7.7.41
   CTP + 1,2-diisopentadecanoyl-sn-glycerol 3-phosphate <-> PPi + CDP-1,2-diisopentadecanoylglycerol  (cytosol)

180. isopentadecanoyl-CDPdiacylglycerol-serine O-phosphatidyltransferase, EC 2.7.8.8
   L-Serine + CDP-1,2-diisopentadecanoylglycerol -> CMP + H+ + Diisopentadecanoylphosphatidylserine  (cytosol)

181. anteisopentadecanoyl-phosphatidate cytidylyltransferase, EC 2.7.7.41
   CTP + 1,2-dianteisopentadecanoyl-sn-glycerol 3-phosphate <-> PPi + CDP-1,2-dianteisopentadecanoylglycerol  (cytosol)